Organism: Paenibacillus lycopersici. Proteins placed by automatic annotation (unreviewed entries).

Other members. Genes: lspA (GXP70_10745, A0A6C0FY13), lspA (GXP70_07460, A0A6C0G7R0)

Pathway: lipoprotein biosynthesis (signal peptide cleavage) (protein modification) in Paenibacillus lycopersici.
